One subsystem of Lactobacillus kisonensis DSM 19906 = JCM 15041 (Tjmoutinho/Lactobacillus), a genome-scale metabolic model of Lentilactobacillus kisonensis DSM 19906 = JCM 15041: 11 reactions and 9 genes.
The model file names no subsystems; reactions are grouped by the subsystem or pathway that their identifiers have in BiGG, VMH, KEGG or MetaCyc, so a group may be only a fragment of its pathway.

reaction | equation | compartment | EC | gene rule | PMID
ATP:pantothenate 4'-phosphotransferase | ATP + PAN <=> ADP + H+ + 4-phosphopantothenate | cytosol | 2.7.1.33 | (1423766_._3_._peg_._1117 or 1423766_._3_._peg_._1118) or (1423766_._3_._peg_._1117 or 1423766_._3_._peg_._1118) | -
(R)-4'-Phosphopantothenate:L-cysteine ligase | CTP + L-Cysteine + 4-phosphopantothenate => PPi + CMP + 2 H+ + (R)-4'-Phosphopantothenoyl-L-cysteine | cytosol | 6.3.2.5 | 1423766_._3_._peg_._232 | -
ATP:pantothenate 4'-phosphotransferase | ATP + N-Pantothenoylcysteine <=> ADP + H+ + (R)-4'-Phosphopantothenoyl-L-cysteine | cytosol | 2.7.1.33 | 1423766_._3_._peg_._1117 or 1423766_._3_._peg_._1118 | -
N-[(R)-4'-Phosphopantothenoyl]-L-cysteine carboxy-lyase | H+ + (R)-4'-Phosphopantothenoyl-L-cysteine => CO2 + Phosphopantetheine | cytosol | 4.1.1.36 | 1423766_._3_._peg_._232 and 1423766_._3_._peg_._232 | -
ATP:pantetheine-4'-phosphate adenylyltransferase | ATP + Phosphopantetheine <=> PPi + Dephospho-CoA | cytosol | 2.7.7.3 | 1423766_._3_._peg_._1957 | -
ATP:dephospho-CoA 3'-phosphotransferase | ATP + Dephospho-CoA => ADP + CoA + H+ | cytosol | 2.7.1.24 | 1423766_._3_._peg_._321 | -
ATP:pantothenate 4'-phosphotransferase | ATP + Pantetheine <=> ADP + H+ + Phosphopantetheine | cytosol | 2.7.1.33, 2.7.1.34 | 1423766_._3_._peg_._1117 or 1423766_._3_._peg_._1118 | -
(R)-4'-Phosphopantothenate:L-cysteine ligase | ATP + L-Cysteine + 4-phosphopantothenate => PPi + AMP + 2 H+ + (R)-4'-Phosphopantothenoyl-L-cysteine | cytosol | 6.3.2.5, 6.3.2.51 | 1423766_._3_._peg_._232 | -
(R)-Pantoate:NADP+ 2-oxidoreductase | NADP + Pantoate <=> NADPH + H+ + 2-Dehydropantoate | cytosol | 1.1.1.169 | (1423766_._3_._peg_._1510 or 1423766_._3_._peg_._1511 or 1423766_._3_._peg_._2246) or (1423766_._3_._peg_._1510 or 1423766_._3_._peg_._1511 or 1423766_._3_._peg_._2246) | -
5,10-Methylenetetrahydrofolate:3-methyl-2-oxobutanoate hydroxymethyltransferase | H2O + 3-Methyl-2-oxobutanoate + 5-10-Methylenetetrahydrofolate <=> Tetrahydrofolate + 2-Dehydropantoate | cytosol | 2.1.2.11 | 1423766_._3_._peg_._2092 | -
CoA:apo-[acyl-carrier-protein] pantetheinephosphotransferase | CoA + apo-ACP => Adenosine 3-5-bisphosphate + ACP | cytosol | 2.7.8.-, 2.7.8.7 | - | -

Subsystem: Pantothenate and CoA biosynthesis